Organism: Chenopodium quinoa
Source: MapMan bin assignment (MapMan store resource 546)

Genes assigned to this bin (2):
- aur62036102-ra
- aur62019535-ra

MapMan bin: Chromatin organisation > DNA methylation > ROS1-mediated DNA demethylation > ROS1-recruitment complex > component IDM1
Identifier: 12.5.3.2.2
Parent bin: Chromatin organisation > DNA methylation > ROS1-mediated DNA demethylation > ROS1-recruitment complex
